# Vesicle trafficking > post-Golgi trafficking > clathrin coated vesicle (CCV) machinery > AP-1 trans-Golgi network cargo adaptor complex

Organism: Aquilegia oxysepala
Source: MapMan bin assignment (PLAZA 5.0)

Vesicle trafficking > post-Golgi trafficking > clathrin coated vesicle (CCV) machinery > AP-1 trans-Golgi network cargo adaptor complex > large subunit gamma (AP1G) (1):
Aqoxy3G00960

Vesicle trafficking > post-Golgi trafficking > clathrin coated vesicle (CCV) machinery > AP-1 trans-Golgi network cargo adaptor complex > large subunit beta (AP1/2B) (1):
Aqoxy5G01113

Vesicle trafficking > post-Golgi trafficking > clathrin coated vesicle (CCV) machinery > AP-1 trans-Golgi network cargo adaptor complex > medium subunit mu (AP1M) (1):
Aqoxy5G03811

Vesicle trafficking > post-Golgi trafficking > clathrin coated vesicle (CCV) machinery > AP-1 trans-Golgi network cargo adaptor complex > small subunit sigma (AP1S) (2):
Aqoxy5G00937, Aqoxy4G00621

Identifier: 22.3.1.2
Parent bin: Vesicle trafficking > post-Golgi trafficking > clathrin coated vesicle (CCV) machinery
Child terms with annotated genes: Vesicle trafficking > post-Golgi trafficking > clathrin coated vesicle (CCV) machinery > AP-1 trans-Golgi network cargo adaptor complex > large subunit gamma (AP1G) (1); Vesicle trafficking > post-Golgi trafficking > clathrin coated vesicle (CCV) machinery > AP-1 trans-Golgi network cargo adaptor complex > large subunit beta (AP1/2B) (1); Vesicle trafficking > post-Golgi trafficking > clathrin coated vesicle (CCV) machinery > AP-1 trans-Golgi network cargo adaptor complex > medium subunit mu (AP1M) (1); Vesicle trafficking > post-Golgi trafficking > clathrin coated vesicle (CCV) machinery > AP-1 trans-Golgi network cargo adaptor complex > small subunit sigma (AP1S) (2)
